# Lipid metabolism > lipid droplet-associated activities

Organism: Trochodendron aralioides
Source: MapMan bin assignment (PLAZA 5.0)

Lipid metabolism > lipid droplet-associated activities > lipid droplet biogenesis factor (SEIPIN) (4):
- TAR626G1033
- TAR629G0376
- TAR362G0096
- TAR627G0673

Lipid metabolism > lipid droplet-associated activities > lipid droplet structural protein (OLEOSIN/OLO) (12):
TAR629G1747 TAR629G3054 TAR371G0521 TAR622G1246 TAR636G2754 TAR383G0309 TAR371G1184 TAR629G2157 TAR626G0937 TAR374G0719 TAR626G1162 TAR629G3395

Lipid metabolism > lipid droplet-associated activities > peroxygenase (CALEOSIN/CLO/PXG) (3):
- TAR362G0140
- TAR622G0372
- TAR629G0015

Lipid metabolism > lipid droplet-associated activities > dehydrogenase (STEROLEOSIN/SLO/HSD) (5):
- TAR622G0677
- TAR622G0855
- TAR629G1934
- TAR628G1441
- TAR629G0909

Lipid metabolism > lipid droplet-associated activities > associated factor (LDAP) (6):
TAR374G1082 TAR622G0546 TAR633G0028 TAR633G2427 TAR636G0726 TAR636G1635

Lipid metabolism > lipid droplet-associated activities > associated factor (LDIP) (2):
- TAR622G0462
- TAR629G3076

Lipid metabolism > lipid droplet-associated activities > associated factor (OBAP) (3):
TAR627G0273, TAR629G0875, TAR362G0607

Identifier: 5.9
Parent bin: Lipid metabolism
Child terms with annotated genes: Lipid metabolism > lipid droplet-associated activities > lipid droplet biogenesis factor (SEIPIN) (4); Lipid metabolism > lipid droplet-associated activities > lipid droplet structural protein (OLEOSIN/OLO) (12); Lipid metabolism > lipid droplet-associated activities > peroxygenase (CALEOSIN/CLO/PXG) (3); Lipid metabolism > lipid droplet-associated activities > dehydrogenase (STEROLEOSIN/SLO/HSD) (5); Lipid metabolism > lipid droplet-associated activities > associated factor (LDAP) (6); Lipid metabolism > lipid droplet-associated activities > associated factor (LDIP) (2); Lipid metabolism > lipid droplet-associated activities > associated factor (OBAP) (3)
